Organism: Solanum tuberosum
Source: PlantRegMap
Method: promoter scan with the factor's binding motif, no further support

Genes with the motif in their promoter (1034):
PGSC0003DMG400036806, PGSC0003DMG400018207, PGSC0003DMG400036521, PGSC0003DMG400039916, PGSC0003DMG400035941, PGSC0003DMG402000497, PGSC0003DMG401020715, PGSC0003DMG400004140, PGSC0003DMG400000761, PGSC0003DMG400044400, PGSC0003DMG400025883, PGSC0003DMG400038286, PGSC0003DMG400040270, PGSC0003DMG400038920, PGSC0003DMG400037007, PGSC0003DMG400035454, PGSC0003DMG400015639, PGSC0003DMG400017447, PGSC0003DMG402009242, PGSC0003DMG400045691, PGSC0003DMG400030817, PGSC0003DMG400013346, PGSC0003DMG400035451, PGSC0003DMG400044636, PGSC0003DMG400041280,
PGSC0003DMG400037177, PGSC0003DMG400044907, PGSC0003DMG400003869, PGSC0003DMG400033147, PGSC0003DMG400028283, PGSC0003DMG400011262, PGSC0003DMG400029266, PGSC0003DMG400042241, PGSC0003DMG400018305, PGSC0003DMG400046553, PGSC0003DMG400019737, PGSC0003DMG400013434, PGSC0003DMG400039140, PGSC0003DMG400005795, PGSC0003DMG400021864, PGSC0003DMG400043875, PGSC0003DMG400038998, PGSC0003DMG400014092, PGSC0003DMG400008547, PGSC0003DMG402028895, PGSC0003DMG400015116, PGSC0003DMG400012632, PGSC0003DMG400038980, PGSC0003DMG400045132, PGSC0003DMG400041172,
PGSC0003DMG400041228, PGSC0003DMG400005432, PGSC0003DMG400024488, PGSC0003DMG400042046, PGSC0003DMG400044444, PGSC0003DMG400042244, PGSC0003DMG400035018, PGSC0003DMG400001466, PGSC0003DMG400042220, PGSC0003DMG400015506, PGSC0003DMG400000802, PGSC0003DMG400023875, PGSC0003DMG400009736, PGSC0003DMG400007136, PGSC0003DMG400012075, PGSC0003DMG400006172, PGSC0003DMG400046467, PGSC0003DMG400023928, PGSC0003DMG400029460, PGSC0003DMG400040607, PGSC0003DMG400046824, PGSC0003DMG400004810, PGSC0003DMG400035055, PGSC0003DMG400044921, PGSC0003DMG400044183,
PGSC0003DMG402010071, PGSC0003DMG400000446, PGSC0003DMG400044786, PGSC0003DMG400010236, PGSC0003DMG400023606, PGSC0003DMG400014956, PGSC0003DMG400000445, PGSC0003DMG401005880, PGSC0003DMG400035001, PGSC0003DMG400017941, PGSC0003DMG400008018, PGSC0003DMG400034383, PGSC0003DMG400046698, PGSC0003DMG400016493, PGSC0003DMG400045807, PGSC0003DMG400014527, PGSC0003DMG400042848, PGSC0003DMG400046376, PGSC0003DMG400011231, PGSC0003DMG400041467, PGSC0003DMG400042392, PGSC0003DMG401012010, PGSC0003DMG400042689, PGSC0003DMG400007410, PGSC0003DMG400013591,
PGSC0003DMG400005460, PGSC0003DMG403029558, PGSC0003DMG400006626, PGSC0003DMG400029788, PGSC0003DMG400035197, PGSC0003DMG401005640, PGSC0003DMG400044986, PGSC0003DMG400045452, PGSC0003DMG400024834, PGSC0003DMG400000511, PGSC0003DMG400000196, PGSC0003DMG400030263, PGSC0003DMG400030102, VPE2, PGSC0003DMG400018242, PGSC0003DMG400035684, PGSC0003DMG400001539, PGSC0003DMG400038030, PGSC0003DMG400030602, PGSC0003DMG400038858, PGSC0003DMG402020126, PGSC0003DMG400000484, PGSC0003DMG400007574, PGSC0003DMG400004055, PGSC0003DMG400044093,
PGSC0003DMG400042422, PGSC0003DMG400047305, PGSC0003DMG400024518, PGSC0003DMG400039350, PGSC0003DMG400014970, PGSC0003DMG400042968, PGSC0003DMG400029405, PGSC0003DMG400041117, PGSC0003DMG400000842, PGSC0003DMG400043762, PGSC0003DMG400036976, PGSC0003DMG400021693, PGSC0003DMG400008586, PGSC0003DMG400046734, PGSC0003DMG400016465, PGSC0003DMG400043315, PGSC0003DMG400005713, PGSC0003DMG400040823, PGSC0003DMG400026904, PGSC0003DMG400044531, PGSC0003DMG400003877, PGSC0003DMG400013545, PGSC0003DMG400042226, PGSC0003DMG401009161, PGSC0003DMG400005978,
PGSC0003DMG400031138, PGSC0003DMG400036643, PGSC0003DMG400034328, PGSC0003DMG400017986, PGSC0003DMG400042913, PGSC0003DMG400036267, PGSC0003DMG400046782, PGSC0003DMG400015750, PGSC0003DMG400033596, PGSC0003DMG400045355, PGSC0003DMG400040265, PGSC0003DMG400004526, PGSC0003DMG400038334, PGSC0003DMG400021677, PGSC0003DMG400041782, PGSC0003DMG400044757, PGSC0003DMG400014327, PGSC0003DMG400020922, PGSC0003DMG400041225, PGSC0003DMG400037786, PGSC0003DMG400030052, PGSC0003DMG400035992, PGSC0003DMG400036540, PGSC0003DMG400037989, PGSC0003DMG400029427,
PGSC0003DMG400042925, PGSC0003DMG400040482, PGSC0003DMG400034543, PGSC0003DMG400024520, PGSC0003DMG400042914, PGSC0003DMG400027456, PGSC0003DMG400037705, PGSC0003DMG400019150, PGSC0003DMG400002850, PGSC0003DMG400034746, PGSC0003DMG400038863, PGSC0003DMG400046882, PGSC0003DMG400004251, PGSC0003DMG400037056, PGSC0003DMG400023049, PGSC0003DMG401011367, PGSC0003DMG400000963, PGSC0003DMG400038777, PGSC0003DMG400034961, PGSC0003DMG400023838, PGSC0003DMG400044359, PGSC0003DMG400044498, PGSC0003DMG400027794, PGSC0003DMG400014949, PGSC0003DMG400022739,
PGSC0003DMG400036669, PGSC0003DMG400022062, PGSC0003DMG400005205, PGSC0003DMG401004220, PGSC0003DMG400010440, PGSC0003DMG400025331, PGSC0003DMG400043690, PGSC0003DMG400045489, PGSC0003DMG400033169, PGSC0003DMG400041157, PGSC0003DMG400031459, PGSC0003DMG400045024, PGSC0003DMG400046528, PGSC0003DMG400043294, PGSC0003DMG401012907, PGSC0003DMG400025555, PGSC0003DMG400012628, PGSC0003DMG400002546, PGSC0003DMG400045443, PGSC0003DMG400029830, PGSC0003DMG400045982, PGSC0003DMG400025894, PGSC0003DMG400035012, PGSC0003DMG400026934, PGSC0003DMG400015628,
PGSC0003DMG400044894, PGSC0003DMG400002784, PGSC0003DMG400042002, PGSC0003DMG400018250, PGSC0003DMG400047220, PGSC0003DMG400042050, PGSC0003DMG400044270, PGSC0003DMG400042019, PGSC0003DMG400036382, PGSC0003DMG400008576, PGSC0003DMG400040605, PGSC0003DMG400038488, PGSC0003DMG400013365, PGSC0003DMG401005047, PGSC0003DMG400018175, PGSC0003DMG400038473, PGSC0003DMG400026313, PGSC0003DMG400030374, PGSC0003DMG400029348, PGSC0003DMG400042298, PGSC0003DMG401009486, PGSC0003DMG400015370, PGSC0003DMG400031470, PGSC0003DMG400006936, PGSC0003DMG400035330,
PGSC0003DMG400017624, PGSC0003DMG400044454, PGSC0003DMG400045984, PGSC0003DMG400040183, PGSC0003DMG400046986, PGSC0003DMG400005006, PGSC0003DMG400005549, PGSC0003DMG400038085, PGSC0003DMG400017154, PGSC0003DMG400045412, PGSC0003DMG400032114, PGSC0003DMG400039936, PGSC0003DMG400026640, PGSC0003DMG400040138, PGSC0003DMG400011654, PGSC0003DMG400029880, PGSC0003DMG400042586, PGSC0003DMG400024676, PGSC0003DMG400009895, PGSC0003DMG400027028, PGSC0003DMG402027811, PGSC0003DMG400011552, PGSC0003DMG400016397, PGSC0003DMG400010419, PGSC0003DMG400044215,
PGSC0003DMG400045782, PGSC0003DMG400030797, PGSC0003DMG400025640, PGSC0003DMG400041896, PGSC0003DMG400037764, PGSC0003DMG400034864, PGSC0003DMG400042986, PGSC0003DMG400038525, PGSC0003DMG400045881, PGSC0003DMG400037533, PGSC0003DMG400004984, PGSC0003DMG400008175, PGSC0003DMG400011221, PGSC0003DMG400026414, PGSC0003DMG400045817, PGSC0003DMG402012723, PGSC0003DMG400041944, PGSC0003DMG400041218, PGSC0003DMG400038048, PGSC0003DMG400005630, PGSC0003DMG400014645, PGSC0003DMG400035324, PGSC0003DMG400029290, PGSC0003DMG400042065, PGSC0003DMG402001782,
PGSC0003DMG401025318, PGSC0003DMG400046203, PGSC0003DMG400003002, PGSC0003DMG400042780, PGSC0003DMG400043177, PGSC0003DMG400030240, PGSC0003DMG400011772, PGSC0003DMG400035655, PGSC0003DMG400005564, PGSC0003DMG400004699, PGSC0003DMG400020827, PGSC0003DMG400026398, PGSC0003DMG400012605, PGSC0003DMG400034855, PGSC0003DMG400037496, PGSC0003DMG400007702, PGSC0003DMG400034982, PGSC0003DMG400041767, PGSC0003DMG400003538, PGSC0003DMG400027361, PGSC0003DMG400001629, PGSC0003DMG400015768, PGSC0003DMG400018754, PGSC0003DMG400000544, PGSC0003DMG400027005,
PGSC0003DMG400037536, PGSC0003DMG400035099, PGSC0003DMG400001365, PGSC0003DMG400023036, PGSC0003DMG400006399, PGSC0003DMG400022103, PGSC0003DMG400044118, PGSC0003DMG400000399, PGSC0003DMG400002582, PGSC0003DMG400034326, PGSC0003DMG400042024, PGSC0003DMG401021876, PGSC0003DMG400019587, PGSC0003DMG400040252, PGSC0003DMG400005749, PGSC0003DMG400034373, PGSC0003DMG400036022, PGSC0003DMG400024870, PGSC0003DMG400028673, PGSC0003DMG400030874, PGSC0003DMG400041833, PGSC0003DMG400045169, PGSC0003DMG400045299, PGSC0003DMG400041328, PGSC0003DMG400029680,
PGSC0003DMG400008108, PGSC0003DMG400002247, PGSC0003DMG400007415, PGSC0003DMG400042664, PGSC0003DMG400027326, PGSC0003DMG400008251, PGSC0003DMG401003899, PGSC0003DMG400045603, PGSC0003DMG400040338, PGSC0003DMG400034980, PGSC0003DMG400022942, PGSC0003DMG400037128, PGSC0003DMG400047072, PGSC0003DMG400014729, PGSC0003DMG400042813, PGSC0003DMG400025905, PGSC0003DMG400043906, PGSC0003DMG401025892, PGSC0003DMG400001335, PGSC0003DMG400029781, PGSC0003DMG400002847, PGSC0003DMG400037214, PGSC0003DMG401006188, PGSC0003DMG400042725, PGSC0003DMG400041050,
PGSC0003DMG400020729, PGSC0003DMG400000247, PGSC0003DMG400035852, PGSC0003DMG400039976, PGSC0003DMG400040113, PGSC0003DMG400025336, PGSC0003DMG400046572, PGSC0003DMG400039714, PGSC0003DMG400025841, PGSC0003DMG400046051, PGSC0003DMG400017917, PGSC0003DMG400002848, PGSC0003DMG400036179, PGSC0003DMG400036886, PGSC0003DMG400030396, PGSC0003DMG402023823, PGSC0003DMG400045626, PGSC0003DMG400034755, PGSC0003DMG402023845, PGSC0003DMG400020864, PGSC0003DMG400024579, PGSC0003DMG400040754, PGSC0003DMG402026149, PGSC0003DMG400033079, PGSC0003DMG400012035,
PGSC0003DMG400044018, PGSC0003DMG400047348, PGSC0003DMG400024833, PGSC0003DMG400019632, PGSC0003DMG400010249, PGSC0003DMG400019735, PGSC0003DMG400005673, PGSC0003DMG400022512, PGSC0003DMG400037980, PGSC0003DMG400031173, PGSC0003DMG400028629, PGSC0003DMG400034793, PGSC0003DMG400021691, PGSC0003DMG400029280, PGSC0003DMG400039271, PGSC0003DMG400044873, PGSC0003DMG400036295, PGSC0003DMG400045305, PGSC0003DMG400035656, PGSC0003DMG400007576, PGSC0003DMG400039516, PGSC0003DMG400014405, PGSC0003DMG400043826, PGSC0003DMG400038280, PGSC0003DMG401010692,
PGSC0003DMG400039284, PGSC0003DMG400015800, PGSC0003DMG400024605, PGSC0003DMG400021925, PGSC0003DMG400046804, PGSC0003DMG400030645, PGSC0003DMG400046925, PGSC0003DMG400008366, PGSC0003DMG400045448, PGSC0003DMG400019529, PGSC0003DMG400026970, PGSC0003DMG400045296, PGSC0003DMG400000557, PGSC0003DMG400031101, PGSC0003DMG400012485, PGSC0003DMG400038190, PGSC0003DMG400001336, PGSC0003DMG400012195, PGSC0003DMG400042425, PGSC0003DMG400038143, PGSC0003DMG400034913, PGSC0003DMG400024775, PGSC0003DMG400047238, PGSC0003DMG400022518, PGSC0003DMG400040070,
PGSC0003DMG400039477, PGSC0003DMG400034500, PGSC0003DMG400000034, PGSC0003DMG400046818, PGSC0003DMG401031436, PGSC0003DMG401021193, PGSC0003DMG400029623, PGSC0003DMG400022392, PGSC0003DMG400012150, PGSC0003DMG400038957, PGSC0003DMG400003124, PGSC0003DMG400027866, PGSC0003DMG400017966, PGSC0003DMG400007145, PGSC0003DMG400035359, PGSC0003DMG400035458, PGSC0003DMG400005017, PGSC0003DMG400019146, PGSC0003DMG400035201, PGSC0003DMG400009083, PGSC0003DMG400017285, PGSC0003DMG400040905, PGSC0003DMG400028755, PGSC0003DMG400047142, PGSC0003DMG402000058,
PGSC0003DMG400003714, PGSC0003DMG400018828, PGSC0003DMG400003847, PGSC0003DMG400038097, PGSC0003DMG400042077, PGSC0003DMG400042386, PGSC0003DMG400025211, PPS4, PGSC0003DMG401028626, PGSC0003DMG400010635, PGSC0003DMG400032580, PGSC0003DMG401025462, PGSC0003DMG400037444, PGSC0003DMG400042984, PGSC0003DMG401008471, PGSC0003DMG400046235, PGSC0003DMG400019672, PGSC0003DMG401000083, PGSC0003DMG400002651, PGSC0003DMG400037794, PGSC0003DMG400027891, PGSC0003DMG400040625, PGSC0003DMG400022309, PGSC0003DMG400043072, PGSC0003DMG400005100,
PGSC0003DMG400039217, PGSC0003DMG400029561, PGSC0003DMG400029387, PGSC0003DMG400010179, PGSC0003DMG400036968, PGSC0003DMG400045075, PGSC0003DMG400039188, PGSC0003DMG400016125, PGSC0003DMG400002648, PGSC0003DMG400005060, PGSC0003DMG400036319, PGSC0003DMG400035214, PGSC0003DMG401000497, PGSC0003DMG402017754, PGSC0003DMG400041650, PGSC0003DMG400001496, PGSC0003DMG400017813, PGSC0003DMG400024712, PGSC0003DMG400043815, PGSC0003DMG402024348, PGSC0003DMG400025305, PGSC0003DMG400047080, PGSC0003DMG400044824, PGSC0003DMG400014699, PGSC0003DMG401006664,
PGSC0003DMG400021709, PGSC0003DMG400046754, PGSC0003DMG402016336, PGSC0003DMG400020929, PGSC0003DMG402027917, PGSC0003DMG401019781, PGSC0003DMG400031281, PGSC0003DMG400045250, PGSC0003DMG400013024, PGSC0003DMG401021510, PGSC0003DMG400016394, PGSC0003DMG403024899, PGSC0003DMG400001773, PGSC0003DMG400039076, PGSC0003DMG400028637, PGSC0003DMG400040971, PGSC0003DMG400043124, PGSC0003DMG400045907, PGSC0003DMG400017543, PGSC0003DMG400037105, PGSC0003DMG400001055, PGSC0003DMG400035047, PGSC0003DMG400043629, PGSC0003DMG400045129, PGSC0003DMG400013713,
PGSC0003DMG400038895, PGSC0003DMG400006228, PGSC0003DMG400001253, PGSC0003DMG400029607, PGSC0003DMG400034652, PGSC0003DMG400041400, PGSC0003DMG400039621, PGSC0003DMG401004281, PGSC0003DMG400036425, PGSC0003DMG400036841, PGSC0003DMG400039659, PGSC0003DMG400038814, PGSC0003DMG400034991, PGSC0003DMG400041492, PGSC0003DMG400034648, PGSC0003DMG400044465, PGSC0003DMG400006951, PGSC0003DMG400007981, PGSC0003DMG400026335, PGSC0003DMG400013407, PGSC0003DMG400028476, PGSC0003DMG401006223, PGSC0003DMG400042926, PGSC0003DMG400001534, PGSC0003DMG400014363,
PGSC0003DMG400041385, PGSC0003DMG400036098, PGSC0003DMG400000255, PGSC0003DMG400012165, PGSC0003DMG400014707, PGSC0003DMG401023575, PGSC0003DMG400044470, PGSC0003DMG400012703, PGSC0003DMG400041601, PGSC0003DMG400041179, PGSC0003DMG400036372, PGSC0003DMG400003844, PGSC0003DMG400027861, PGSC0003DMG400029857, PGSC0003DMG400038683, PGSC0003DMG400034956, PGSC0003DMG400036076, PGSC0003DMG400042069, PGSC0003DMG400034566, PGSC0003DMG400045593, PGSC0003DMG400034640, PGSC0003DMG400044630, PGSC0003DMG400045721, PGSC0003DMG400040300, PGSC0003DMG400025084,
PGSC0003DMG400017612, PGSC0003DMG400027199, PGSC0003DMG401026765, PGSC0003DMG402015362, PGSC0003DMG400034547, PGSC0003DMG400014135, PGSC0003DMG400033614, PGSC0003DMG400005219, PGSC0003DMG400013849, PGSC0003DMG400028355, PGSC0003DMG400040720, PGSC0003DMG400026283, PGSC0003DMG402024620, PGSC0003DMG402018008, PGSC0003DMG400045642, PGSC0003DMG400037156, PGSC0003DMG400023774, PGSC0003DMG400039037, PGSC0003DMG400021284, PGSC0003DMG400026915, PGSC0003DMG400034336, PGSC0003DMG400036220, PGSC0003DMG400029066, PGSC0003DMG400040069, PGSC0003DMG400037288,
PGSC0003DMG402009543, PGSC0003DMG400044204, PGSC0003DMG400001851, PGSC0003DMG400040697, PGSC0003DMG400024225, PGSC0003DMG400040876, PGSC0003DMG400017530, PGSC0003DMG400046856, PGSC0003DMG400023128, PGSC0003DMG401027172, PGSC0003DMG400026193, PGSC0003DMG400042573, PGSC0003DMG400029079, PGSC0003DMG400044570, PGSC0003DMG400041549, PGSC0003DMG400041836, PGSC0003DMG400029048, PGSC0003DMG400022918, PGSC0003DMG400039472, PGSC0003DMG400015657, PGSC0003DMG400043520, PGSC0003DMG400013421, PGSC0003DMG400044943, PGSC0003DMG400021839, PGSC0003DMG400041158,
PGSC0003DMG400030796, PGSC0003DMG400019977, PGSC0003DMG400035477, PGSC0003DMG400045468, PGSC0003DMG400045662, PGSC0003DMG401025314, PGSC0003DMG400043235, PGSC0003DMG400038715, PGSC0003DMG400020081, PGSC0003DMG400013233, PGSC0003DMG400012894, PGSC0003DMG400040917, PGSC0003DMG400023776, PGSC0003DMG402026977, PGSC0003DMG400003237, PGSC0003DMG400014598, PGSC0003DMG400014199, PGSC0003DMG400037441, PGSC0003DMG400004445, PGSC0003DMG400042311, PGSC0003DMG400000904, PGSC0003DMG400018605, PGSC0003DMG400001909, PGSC0003DMG400042882, PGSC0003DMG400042196,
PGSC0003DMG400041518, PGSC0003DMG400032145, PGSC0003DMG400027454, PGSC0003DMG400040054, PGSC0003DMG400044756, PGSC0003DMG400036730, PGSC0003DMG400037818, PGSC0003DMG400021934, PGSC0003DMG400033590, PGSC0003DMG400026206, PGSC0003DMG400040777, PGSC0003DMG401000020, PGSC0003DMG400021581, PGSC0003DMG400038233, PGSC0003DMG400031195, PGSC0003DMG400002309, PGSC0003DMG400008529, PGSC0003DMG400015612, PGSC0003DMG400043653, PGSC0003DMG400004792, PGSC0003DMG400020763, PGSC0003DMG400003638, PGSC0003DMG400037913, PGSC0003DMG400039953, PGSC0003DMG400024459,
PGSC0003DMG400017920, PGSC0003DMG400013216, PGSC0003DMG400000743, PGSC0003DMG400015056, PGSC0003DMG400043481, PGSC0003DMG402012474, PGSC0003DMG400042724, PGSC0003DMG400042790, PGSC0003DMG400001267, PGSC0003DMG400042457, PGSC0003DMG400044022, PGSC0003DMG400043205, PGSC0003DMG400044945, PGSC0003DMG400029343, PGSC0003DMG400034948, PGSC0003DMG400026988, PGSC0003DMG400021964, PGSC0003DMG400039196, PGSC0003DMG400044314, PGSC0003DMG400013788, PGSC0003DMG400044522, PGSC0003DMG403025826, PGSC0003DMG400016301, PGSC0003DMG402005714, PGSC0003DMG400046233,
PGSC0003DMG400046036, PGSC0003DMG400017171, PGSC0003DMG400016118, PGSC0003DMG400043946, PGSC0003DMG400036159, PGSC0003DMG400006263, PGSC0003DMG400025398, PGSC0003DMG400042247, PGSC0003DMG400003334, PGSC0003DMG400039530, PGSC0003DMG402031089, PGSC0003DMG400039841, PGSC0003DMG400043634, PGSC0003DMG400004069, PGSC0003DMG400003259, PGSC0003DMG400045109, SAR2, PGSC0003DMG402003185, PGSC0003DMG400034647, PGSC0003DMG400012112, PGSC0003DMG400020803, PGSC0003DMG400035290, PGSC0003DMG400028275, PGSC0003DMG400035898, PGSC0003DMG400010769,
PGSC0003DMG400020496, PGSC0003DMG400035663, PGSC0003DMG400031347, PGSC0003DMG400038001, PGSC0003DMG400035310, PGSC0003DMG400032555, PGSC0003DMG400040624, PGSC0003DMG400040443, PGSC0003DMG400029126, PGSC0003DMG400018567, PGSC0003DMG400034400, PGSC0003DMG400042654, PGSC0003DMG400046406, PGSC0003DMG400015245, PGSC0003DMG400010093, PGSC0003DMG400006034, PGSC0003DMG400035387, PGSC0003DMG400019760, PGSC0003DMG400015228, PGSC0003DMG400011347, PGSC0003DMG400044561, PGSC0003DMG400040290, PGSC0003DMG400002955, PGSC0003DMG400009907, PGSC0003DMG400031259,
PGSC0003DMG400040961, PGSC0003DMG400012086, PGSC0003DMG400004807, PGSC0003DMG400045278, PGSC0003DMG400043024, ANS, PGSC0003DMG400045254, PGSC0003DMG400035826, PGSC0003DMG400042344, PGSC0003DMG400043574, PGSC0003DMG400005255, PGSC0003DMG400017111, PGSC0003DMG400035657, PGSC0003DMG400000023, PGSC0003DMG400044098, PGSC0003DMG400015264, PGSC0003DMG400037011, PGSC0003DMG400029735, PGSC0003DMG402004850, PGSC0003DMG400040542, PGSC0003DMG400001623, PGSC0003DMG400000891, PGSC0003DMG400000156, PGSC0003DMG400042511, PGSC0003DMG400041712,
PGSC0003DMG400036236, PGSC0003DMG400019729, PGSC0003DMG400039994, PGSC0003DMG400026467, PGSC0003DMG400008513, PGSC0003DMG400042177, PGSC0003DMG401013630, PGSC0003DMG400025216, PGSC0003DMG400010912, PGSC0003DMG400003332, PGSC0003DMG400034474, PGSC0003DMG400046605, PGSC0003DMG400043386, PGSC0003DMG400044705, PGSC0003DMG400017691, PGSC0003DMG400025010, POTLX-3, PGSC0003DMG400013939, PGSC0003DMG400017251, PGSC0003DMG400024093, PGSC0003DMG400018569, PGSC0003DMG402014575, PGSC0003DMG400020185, PGSC0003DMG400029180, PGSC0003DMG400037266,
PGSC0003DMG400046356, PGSC0003DMG400044716, PGSC0003DMG400046068, PGSC0003DMG402018810, PGSC0003DMG400019981, PGSC0003DMG402010614, PGSC0003DMG400009276, PGSC0003DMG400024117, PGSC0003DMG400044758, PGSC0003DMG400046056, PGSC0003DMG400034623, PGSC0003DMG400040352, PGSC0003DMG400011638, PGSC0003DMG400002679, PGSC0003DMG400037580, PGSC0003DMG400042439, PGSC0003DMG400011695, PGSC0003DMG400006265, PGSC0003DMG400036507, PGSC0003DMG400041448, PGSC0003DMG400017875, PGSC0003DMG400046755, PGSC0003DMG400021303, PGSC0003DMG400006419, PGSC0003DMG400046015,
PGSC0003DMG400021318, PGSC0003DMG402013876, PGSC0003DMG400043714, PGSC0003DMG400041523, PGSC0003DMG401026974, PGSC0003DMG400001449, PGSC0003DMG400016292, PGSC0003DMG400038362, PGSC0003DMG400023536, PGSC0003DMG400009341, PGSC0003DMG400027429, PGSC0003DMG400030093, PGSC0003DMG400023960, PGSC0003DMG401004358, PGSC0003DMG400003609, PGSC0003DMG400036421, PGSC0003DMG400042224, PGSC0003DMG400037073, PGSC0003DMG400043316, PGSC0003DMG400043404, PGSC0003DMG400046615, PGSC0003DMG400008733, PGSC0003DMG400031783, PGSC0003DMG400040533, PGSC0003DMG400025968,
PGSC0003DMG400036816, PGSC0003DMG400036558, PGSC0003DMG400027287, PGSC0003DMG400039853, PGSC0003DMG400017823, PGSC0003DMG400028530, PGSC0003DMG400007957, PGSC0003DMG400036440, PGSC0003DMG401020104, PGSC0003DMG400027080, PGSC0003DMG400005637, PGSC0003DMG400004531, PGSC0003DMG400015406, PGSC0003DMG400035404, PGSC0003DMG400037904, PGSC0003DMG400009386, PGSC0003DMG400029587, PGSC0003DMG400044090, PGSC0003DMG400031838, PGSC0003DMG400038438, PGSC0003DMG400039119, PGSC0003DMG400011683, PGSC0003DMG400013430, PGSC0003DMG400043194, PGSC0003DMG400040908,
PGSC0003DMG400035195, PGSC0003DMG401017288, PGSC0003DMG400007292, PGSC0003DMG400040547, PGSC0003DMG400041504, PGSC0003DMG400011498, PGSC0003DMG400018006, PGSC0003DMG400037768, PGSC0003DMG403020324, PGSC0003DMG400011739, PGSC0003DMG400029752, PGSC0003DMG400021341, PGSC0003DMG400015922, PGSC0003DMG400037901, PGSC0003DMG400018822, PGSC0003DMG400041082, PGSC0003DMG402013613, PGSC0003DMG400035996, PGSC0003DMG400026946, PGSC0003DMG400044249, PGSC0003DMG400028241, PGSC0003DMG400039652, PGSC0003DMG400040909, PGSC0003DMG402026514, PGSC0003DMG402014716,
PGSC0003DMG401017464, PGSC0003DMG401002701, PGSC0003DMG401028780, PGSC0003DMG400012181, PGSC0003DMG400047125, PGSC0003DMG401020415, PGSC0003DMG400014246, PGSC0003DMG402005726, PGSC0003DMG400041343, PGSC0003DMG400044587, PGSC0003DMG400039710, PGSC0003DMG400020346, PGSC0003DMG400031818, PGSC0003DMG400036819, PGSC0003DMG400040293, PGSC0003DMG400035504, PGSC0003DMG400046428, PGSC0003DMG400020778, PGSC0003DMG400019170, PGSC0003DMG400001797, PGSC0003DMG400036834, PGSC0003DMG400035162, PGSC0003DMG400014493, PGSC0003DMG400025682, PGSC0003DMG402007235,
PGSC0003DMG400020427, PGSC0003DMG400002202, PGSC0003DMG400010408, PGSC0003DMG400040093, PGSC0003DMG400035870, PGSC0003DMG400020823, PGSC0003DMG400016387, PGSC0003DMG400025266, PGSC0003DMG400038382, PGSC0003DMG400023460, PGSC0003DMG400037765, PGSC0003DMG400034938, PGSC0003DMG400003356, PGSC0003DMG400015950, PGSC0003DMG400021099, PGSC0003DMG400041084, PGSC0003DMG401024817, PGSC0003DMG400019408, PGSC0003DMG400014236, PGSC0003DMG400043392, PGSC0003DMG400037955, PGSC0003DMG400045715, PGSC0003DMG400006366, PGSC0003DMG400045762, PGSC0003DMG400023057,
PGSC0003DMG400006807, PGSC0003DMG400046362, PGSC0003DMG401029961, PGSC0003DMG400047184, PGSC0003DMG400045054, PGSC0003DMG400040219, PGSC0003DMG400005636, PGSC0003DMG400026564, PGSC0003DMG400041550, PGSC0003DMG400017358, PGSC0003DMG400002105, PGSC0003DMG400000742, PGSC0003DMG400028734, PGSC0003DMG400038371, PGSC0003DMG400019445, PGSC0003DMG400002464, PGSC0003DMG400009172, PGSC0003DMG400018780, PGSC0003DMG400002947, PGSC0003DMG400026243, PGSC0003DMG400035208, PGSC0003DMG400037122, PGSC0003DMG400029772, PGSC0003DMG400040596, PGSC0003DMG400046169,
PGSC0003DMG400046489, PGSC0003DMG400021846, PGSC0003DMG400035801, PGSC0003DMG400015742, PGSC0003DMG400042534, PGSC0003DMG400041365, PGSC0003DMG400001107, PGSC0003DMG400045704, PGSC0003DMG400038038, PGSC0003DMG401010614, PGSC0003DMG400000256, PGSC0003DMG402011001, PGSC0003DMG400041175, PGSC0003DMG400021524, PGSC0003DMG400034477, PGSC0003DMG400039310, PGSC0003DMG400012510, PGSC0003DMG400003309, PGSC0003DMG400043255, PGSC0003DMG400027344, PGSC0003DMG400043180, PGSC0003DMG402002551, PGSC0003DMG400035811, PGSC0003DMG400001246, PGSC0003DMG400026549,
PGSC0003DMG400004247, PGSC0003DMG400042110, PGSC0003DMG400044680, PGSC0003DMG402021239, PGSC0003DMG400037924, PGSC0003DMG400003569, PGSC0003DMG400014541, PGSC0003DMG400045046, PGSC0003DMG400041739

Regulon: PGSC0003DMG400009909 targets
